MapMan bin: Solute transport > carrier-mediated transport > solute transporter (MTCC)
Species: Schrenkiella parvula
Database: MapMan bin assignment (PLAZA 5.0)
Identifier: 24.2.13
Parent bin: Solute transport > carrier-mediated transport

Genes assigned to this bin (63):
Sp1g03830 Sp1g05750 Sp1g12480 Sp1g12910 Sp1g22840 Sp1g29340 Sp2g11620 Sp2g19360 Sp2g20710 Sp2g21550 Sp2g25010 Sp2g28060 Sp2g30400 Sp3g00090 Sp3g04140 Sp3g07030 Sp3g18260 Sp3g30620 Sp4g01520 Sp4g04830 Sp4g07080 Sp4g12760 Sp4g16210 Sp4g18070 Sp4g20200
Sp4g22280 Sp4g28360 Sp4g29430 Sp5g01750 Sp5g06830 Sp5g08280 Sp5g08460 Sp5g10400 Sp5g13200 Sp5g16330 Sp5g23490 Sp5g25580 Sp5g27860 Sp5g29420 Sp5g33320 Sp5g35870 Sp6g01010 Sp6g03150 Sp6g06000 Sp6g13230 Sp6g18260 Sp6g20670 Sp6g24630 Sp6g26820 Sp6g28470
Sp6g29960 Sp6g30530 Sp6g33860 Sp6g35560 Sp6g40650 Sp6g40780 Sp7g13170 Sp7g22570 Sp7g25900 Sp7g26350 Sp7g30180 Sp7g36430 SpUN0102_0030
